AGORA2 Raoultella planticola ATCC 33531: Glutathione metabolism
Organism: Raoultella planticola ATCC 33531
8 reactions and 15 genes.

1. Alanyl Aminopeptidase (Cys-Gly) (AMPTASECG), EC 3.4.11.1, 3.4.11.2, 3.4.11.23, 3.4.13.-, 3.4.13.18
   L-cysteinylglycine + H2O -> L-cysteine + Glycine  (cytosol)
   Genes: (g.242501.CDS.1218 or g.242501.CDS.34) or g.242501.CDS.241 or g.242501.CDS.4627 or g.242501.CDS.5055 or g.242501.CDS.4280 or g.242501.CDS.2397 or g.242501.CDS.4280

2. Gamma-Glutamylcysteine Synthetase (GLUCYS), EC 6.3.2.2
   ATP + L-cysteine + L-glutamate -> ADP + gamma-L-Glutamyl-L-cysteine + H+ + phosphate  (cytosol)
   Genes: g.242501.CDS.2324

3. Glutathione Synthetase (GTHS), EC 6.3.2.3
   ATP + gamma-L-Glutamyl-L-cysteine + Glycine -> ADP + Reduced glutathione + H+ + phosphate  (cytosol)
   Genes: g.242501.CDS.1087

4. glutathione disulfide reductase (GTHRD), EC 1.8.1.7
   2 Reduced glutathione + NADP+ <-> Oxidized glutathione + H+ + NADPH  (cytosol)
   Genes: g.242501.CDS.1816

5. 5-Oxoproline Amidohydrolase (ATP-Hydrolysing) (Ir) (OPAHir), EC 3.5.2.9
   5-oxoprolinate + ATP + 2 H2O -> ADP + L-glutamate + H+ + phosphate  (cytosol)
   Genes: g.242501.CDS.2502 or g.242501.CDS.2832 or g.242501.CDS.1731

6. (5-Glutamyl)-peptide:amino-acid 5-glutamyltransferase (5GLUP5T1), EC 2.3.2.2
   L-3-Cyanoalanine + L-glutamate + H+ <-> gamma-Glutamyl-beta-cyanoalanine + H2O  (cytosol)
   Genes: g.242501.CDS.4846 or g.242501.CDS.1672

7. (5-Glutamyl)-peptide:amino-acid 5-glutamyltransferase (5GLUP5T2), EC 2.3.2.2
   L-3-Cyanoalanine + L-glutamate + 2 H+ -> gamma-Glutamyl-3-aminopropiononitrile + CO2 + H2O  (cytosol)
   Genes: g.242501.CDS.4846 or g.242501.CDS.1672

8. Gamma-glutamyltransferase (GGTA), EC 2.3.2.2
   L-cysteinylglycine + L-glutamate -> Reduced glutathione + H2O  (cytosol)
   Genes: g.242501.CDS.4846 or g.242501.CDS.1672

Genes: g.242501.CDS.4846, g.242501.CDS.1672, g.242501.CDS.1218, g.242501.CDS.34, g.242501.CDS.241, g.242501.CDS.4627, g.242501.CDS.5055, g.242501.CDS.4280, g.242501.CDS.2397, g.242501.CDS.2324, g.242501.CDS.1816, g.242501.CDS.1087, g.242501.CDS.2502, g.242501.CDS.2832, g.242501.CDS.1731